Organism: Rattus norvegicus (translated from human by orthology)
Evidence: text mining, prediction, high-throughput screens or automatic expansion of pathway diagrams; not curated as such by hand

Text-mined or predicted regulation:
1. Transcription factors without a cited paper, each regulates transcription of [this gene product]: A0A8I5ZMQ8, E2f4, Egr1, Epas1, Foxa1, Gata3, Hnf4a, Mitf, Prdm14, Tfap2c, Zfp263 [PAZAR, DoRothEA confidence D]; Irf3, Jun, Kat2a, Nrf1, Supt20h, Zzz3 [ENCODE-proximal]; Spi1 [HOCOMOCO, PAZAR, DoRothEA confidence C]

Target: A6HX39
Identifier: A6HX39